Glycerophospholipid metabolism in Bathymodiolus platifrons methanotrophic gill symbiont HPD1508 B01 01
Subsystem of EMBL GEMs Bathymodiolus platifrons methanotrophic gill symbiont HPD1508 B01 01, a genome-scale metabolic model of Bathymodiolus platifrons methanotrophic gill symbiont HPD1508 B01 01. It holds 135 reactions and 15 genes.
The model file names no subsystems; reactions are grouped by the subsystem or pathway that their identifiers have in BiGG, VMH, KEGG or MetaCyc, so a group may be only a fragment of its pathway.

1. Acyl-(acyl carrier protein):phosphate acyltransferase (C12:0) (ACPPAT120)
   Dodecanoyl-ACP (n-C12:0ACP) + H+ + Phosphate -> Acyl carrier protein + Dodecanoly-phosphate (n-C12:0)  (cytosol)
   Genes: WP_087868999.1 and WP_087869005.1

2. Acyl-phosphate:glycerol-3-phosphate acyltransferase (C12:0) (APG3PAT120)
   Dodecanoly-phosphate (n-C12:0) + Glycerol 3-phosphate -> 1-dodecanoyl-sn-glycerol 3-phosphate + H+ + Phosphate  (cytosol)
   Genes: WP_087868293.1

3. 1-tetradecanoyl-sn-glycerol 3-phosphate O-acyltransferase (n-C12:0) (AGPAT120), EC 2.3.1.51
   1-dodecanoyl-sn-glycerol 3-phosphate + Dodecanoyl-ACP (n-C12:0ACP) -> Acyl carrier protein + 1,2-didodecanoyl-sn-glycerol 3-phosphate  (cytosol)
   Genes: WP_087870582.1

4. CDP-diacylglycerol synthetase (n-C12:0) (DASYN120), EC 2.7.7.41
   CTP + H+ + 1,2-didodecanoyl-sn-glycerol 3-phosphate -> CDP-1,2-didodecanoylglycerol + Diphosphate  (cytosol)
   Genes: WP_087870032.1

5. Phosphatidylglycerol synthase (n-C12:0) (PGSA120), EC 2.7.8.5
   CDP-1,2-didodecanoylglycerol + Glycerol 3-phosphate -> CMP + H+ + Phosphatidylglycerophosphate (didodecanoyl, n-C12:0)  (cytosol)
   Genes: WP_087869458.1

6. Phosphatidylglycerol phosphate phosphatase (n-C14:0) (PGPP120), EC 3.1.3.27
   H2O + Phosphatidylglycerophosphate (didodecanoyl, n-C12:0) -> Phosphatidylglycerol (didodecanoyl, n-C12:0) + Phosphate  (cytosol)
   Genes: WP_087868706.1

7. Phosphatidylserine syntase (n-C12:0) (PSSA120), EC 2.7.8.8
   CDP-1,2-didodecanoylglycerol + L-Serine -> CMP + H+ + Phosphatidylserine (didodecanoyl, n-C12:0)  (cytosol)
   Genes: WP_087869836.1

8. Phosphatidylserine decarboxylase (n-C12:0) (PSD120), EC 4.1.1.65
   H+ + Phosphatidylserine (didodecanoyl, n-C12:0) -> CO2 + Phosphatidylethanolamine (didodecanoyl, n-C12:0)  (cytosol)
   Genes: WP_087870015.1

9. Acylphosphatase (C12:0) (APH120)
   Dodecanoly-phosphate (n-C12:0) + H2O -> Dodecanoate (n-C12:0) + 2 H+ + Phosphate  (cytosol)
   Genes: WP_087869274.1

10. 2-acyl-glycerophospho-ethanolamine acyltransferase (n-C12:0) (2AGPEAT120)
   2-Acyl-sn-glycero-3-phosphoethanolamine (n-C12:0) + ATP + Dodecanoate (n-C12:0) -> AMP + Phosphatidylethanolamine (didodecanoyl, n-C12:0) + Diphosphate  (cytosol)
   Genes: WP_087869550.1

11. 2-acyl-glycerophospho-glycerol acyltransferase (n-C12:0) (2AGPGAT120)
   2-Acyl-sn-glycero-3-phosphoglycerol (n-C12:0) + ATP + Dodecanoate (n-C12:0) -> AMP + Phosphatidylglycerol (didodecanoyl, n-C12:0) + Diphosphate  (cytosol)
   Genes: WP_087869550.1

12. Acyl-(acyl carrier protein):phosphate acyltransferase (C14:0) (ACPPAT140)
   H+ + Myristoyl-ACP (n-C14:0ACP) + Phosphate -> Acyl carrier protein + Tetradecanoyl-phosphate (n-C14:0)  (cytosol)
   Genes: WP_087868999.1 and WP_087869005.1

13. Acyl-phosphate:glycerol-3-phosphate acyltransferase (C14:0) (APG3PAT140)
   Glycerol 3-phosphate + Tetradecanoyl-phosphate (n-C14:0) -> 1-tetradecanoyl-sn-glycerol 3-phosphate + H+ + Phosphate  (cytosol)
   Genes: WP_087868293.1

14. 1-tetradecanoyl-sn-glycerol 3-phosphate O-acyltransferase (n-C14:0) (AGPAT140), EC 2.3.1.51
   1-tetradecanoyl-sn-glycerol 3-phosphate + Myristoyl-ACP (n-C14:0ACP) -> Acyl carrier protein + 1,2-ditetradecanoyl-sn-glycerol 3-phosphate  (cytosol)
   Genes: WP_087870582.1

15. CDP-diacylglycerol synthetase (n-C14:0) (DASYN140), EC 2.7.7.41
   CTP + H+ + 1,2-ditetradecanoyl-sn-glycerol 3-phosphate -> CDP-1,2-ditetradecanoylglycerol + Diphosphate  (cytosol)

16. Phosphatidylglycerol synthase (n-C14:0) (PGSA140)
   CDP-1,2-ditetradecanoylglycerol + Glycerol 3-phosphate -> CMP + H+ + Phosphatidylglycerophosphate (ditetradecanoyl, n-C14:0)  (cytosol)
   Genes: WP_087869458.1

17. Phosphatidylglycerol phosphate phosphatase (n-C14:0) (PGPP140)
   H2O + Phosphatidylglycerophosphate (ditetradecanoyl, n-C14:0) -> Phosphatidylglycerol (ditetradecanoyl, n-C14:0) + Phosphate  (cytosol)
   Genes: WP_087868706.1

18. Acylphosphatase (C14:0) (APH140)
   H2O + Tetradecanoyl-phosphate (n-C14:0) -> 2 H+ + Phosphate + Tetradecanoate (n-C14:0)  (cytosol)
   Genes: WP_087869274.1

19. 2-acyl-glycerophospho-ethanolamine acyltransferase (n-C14:0) (2AGPEAT140)
   2-Acyl-sn-glycero-3-phosphoethanolamine (n-C14:0) + ATP + Tetradecanoate (n-C14:0) -> AMP + Phosphatidylethanolamine (ditetradecanoyl, n-C14:0) + Diphosphate  (cytosol)
   Genes: WP_087869550.1

20. 2-acyl-glycerophospho-glycerol acyltransferase (n-C14:0) (2AGPGAT140)
   2-Acyl-sn-glycero-3-phosphoglycerol (n-C14:0) + ATP + Tetradecanoate (n-C14:0) -> AMP + Phosphatidylglycerol (ditetradecanoyl, n-C14:0) + Diphosphate  (cytosol)
   Genes: WP_087869550.1

21. Acyl-(acyl carrier protein):phosphate acyltransferase (C14:1) (ACPPAT141)
   H+ + Phosphate + Cis-tetradec-7-enoyl-[acyl-carrier protein] (n-C14:1) -> Acyl carrier protein + Tetradecanoyl-phosphate (n-C14:1)  (cytosol)
   Genes: WP_087868999.1 and WP_087869005.1

22. Acyl-phosphate:glycerol-3-phosphate acyltransferase (C14:1) (APG3PAT141)
   Glycerol 3-phosphate + Tetradecanoyl-phosphate (n-C14:1) -> 1-tetradec-7-enoyl-sn-glycerol 3-phosphate + H+ + Phosphate  (cytosol)
   Genes: WP_087868293.1

23. 1-tetradec-7-enoyl-sn-glycerol 3-phosphate O-acyltransferase (n-C14:1) (AGPAT141), EC 2.3.1.51
   1-tetradec-7-enoyl-sn-glycerol 3-phosphate + Cis-tetradec-7-enoyl-[acyl-carrier protein] (n-C14:1) -> Acyl carrier protein + 1,2-ditetradec-7-enoyl-sn-glycerol 3-phosphate  (cytosol)
   Genes: WP_087870582.1

24. CDP-diacylglycerol synthetase (n-C14:1) (DASYN141), EC 2.7.7.41
   CTP + H+ + 1,2-ditetradec-7-enoyl-sn-glycerol 3-phosphate -> CDP-1,2-ditetradec-7-enoylglycerol + Diphosphate  (cytosol)

25. Phosphatidylglycerol synthase (n-C14:1) (PGSA141)
   CDP-1,2-ditetradec-7-enoylglycerol + Glycerol 3-phosphate -> CMP + H+ + Phosphatidylglycerophosphate (ditetradec-7-enoyl, n-C14:1)  (cytosol)
   Genes: WP_087869458.1

26. Phosphatidylglycerol phosphate phosphatase (n-C14:1) (PGPP141)
   H2O + Phosphatidylglycerophosphate (ditetradec-7-enoyl, n-C14:1) -> Phosphatidylglycerol (ditetradec-7-enoyl, n-C14:1) + Phosphate  (cytosol)
   Genes: WP_087868706.1

27. Acylphosphatase (C14:1) (APH141)
   H2O + Tetradecanoyl-phosphate (n-C14:1) -> 2 H+ + Phosphate + Tetradecenoate (n-C14:1)  (cytosol)
   Genes: WP_087869274.1

28. 2-acyl-glycerophospho-ethanolamine acyltransferase (n-C14:1) (2AGPEAT141)
   2-Acyl-sn-glycero-3-phosphoethanolamine (n-C14:1) + ATP + Tetradecenoate (n-C14:1) -> AMP + Phosphatidylethanolamine (ditetradec-7-enoyl, n-C14:1) + Diphosphate  (cytosol)
   Genes: WP_087869550.1

29. 2-acyl-glycerophospho-glycerol acyltransferase (n-C14:1) (2AGPGAT141)
   2-Acyl-sn-glycero-3-phosphoglycerol (n-C14:1) + ATP + Tetradecenoate (n-C14:1) -> AMP + Phosphatidylglycerol (ditetradec-7-enoyl, n-C14:1) + Diphosphate  (cytosol)
   Genes: WP_087869550.1

30. Acyl-(acyl carrier protein):phosphate acyltransferase (C16:0) (ACPPAT160)
   H+ + Palmitoyl-ACP (n-C16:0ACP) + Phosphate -> Acyl carrier protein + Hexadecanoyl-phosphate (n-C16:0)  (cytosol)
   Genes: WP_087868999.1 and WP_087869005.1

31. Acyl-phosphate:glycerol-3-phosphate acyltransferase (C16:0) (APG3PAT160)
   Glycerol 3-phosphate + Hexadecanoyl-phosphate (n-C16:0) -> 1-hexadecanoyl-sn-glycerol 3-phosphate + H+ + Phosphate  (cytosol)
   Genes: WP_087868293.1

32. 1-hexadecanoyl-sn-glycerol 3-phosphate O-acyltransferase (n-C16:0) (AGPAT160), EC 2.3.1.51
   1-hexadecanoyl-sn-glycerol 3-phosphate + Palmitoyl-ACP (n-C16:0ACP) -> Acyl carrier protein + 1,2-dihexadecanoyl-sn-glycerol 3-phosphate  (cytosol)
   Genes: WP_087870582.1

33. CDP-diacylglycerol synthetase (n-C16:0) (DASYN160), EC 2.7.7.41
   CTP + H+ + 1,2-dihexadecanoyl-sn-glycerol 3-phosphate -> CDP-1,2-dihexadecanoylglycerol + Diphosphate  (cytosol)
   Genes: WP_087870032.1

34. CDPPT160
   CDP-1,2-dihexadecanoylglycerol + Myo-Inositol -> CMP + H+ + Phosphatidyl 1D myo inositol  (cytosol)

35. Phosphatidylglycerol synthase (n-C16:0) (PGSA160), EC 2.7.8.5
   CDP-1,2-dihexadecanoylglycerol + Glycerol 3-phosphate -> CMP + H+ + Phosphatidylglycerophosphate (dihexadecanoyl, n-C16:0)  (cytosol)
   Genes: WP_087869458.1

36. Phosphatidylglycerol phosphate phosphatase (n-C16:0) (PGPP160), EC 3.1.3.27
   H2O + Phosphatidylglycerophosphate (dihexadecanoyl, n-C16:0) -> Phosphatidylglycerol (dihexadecanoyl, n-C16:0) + Phosphate  (cytosol)
   Genes: WP_087868706.1

37. Phosphatidylserine syntase (n-C16:0) (PSSA160), EC 2.7.8.8
   CDP-1,2-dihexadecanoylglycerol + L-Serine -> CMP + H+ + Phosphatidylserine (dihexadecanoyl, n-C16:0)  (cytosol)
   Genes: WP_087869836.1

38. Phosphatidylserine decarboxylase (n-C16:0) (PSD160), EC 4.1.1.65
   H+ + Phosphatidylserine (dihexadecanoyl, n-C16:0) -> CO2 + Phosphatidylethanolamine (dihexadecanoyl, n-C16:0)  (cytosol)
   Genes: WP_087870015.1

39. Acylphosphatase (C16:0) (APH160)
   H2O + Hexadecanoyl-phosphate (n-C16:0) -> 2 H+ + Hexadecanoate (n-C16:0) + Phosphate  (cytosol)
   Genes: WP_087869274.1

40. 2-acyl-glycerophospho-ethanolamine acyltransferase (n-C16:0) (2AGPEAT160), EC 2.3.1.40
   2-Acyl-sn-glycero-3-phosphoethanolamine (n-C16:0) + ATP + Hexadecanoate (n-C16:0) -> AMP + Phosphatidylethanolamine (dihexadecanoyl, n-C16:0) + Diphosphate  (cytosol)
   Genes: WP_087869550.1

41. 2-acyl-glycerophospho-glycerol acyltransferase (n-C16:0) (2AGPGAT160)
   2-Acyl-sn-glycero-3-phosphoglycerol (n-C16:0) + ATP + Hexadecanoate (n-C16:0) -> AMP + Phosphatidylglycerol (dihexadecanoyl, n-C16:0) + Diphosphate  (cytosol)
   Genes: WP_087869550.1

42. Acyl-(acyl carrier protein):phosphate acyltransferase (C16:1) (ACPPAT161)
   H+ + Cis-hexadec-9-enoyl-[acyl-carrier protein] (n-C16:1) + Phosphate -> Acyl carrier protein + Hexadecanoyl-phosphate (n-C16:1)  (cytosol)
   Genes: WP_087868999.1 and WP_087869005.1

43. Acyl-phosphate:glycerol-3-phosphate acyltransferase (C16:1) (APG3PAT161)
   Glycerol 3-phosphate + Hexadecanoyl-phosphate (n-C16:1) -> 1-hexadec-9-enoyl-sn-glycerol 3-phosphate + H+ + Phosphate  (cytosol)
   Genes: WP_087868293.1

44. 1-hexadec-7-enoyl-sn-glycerol 3-phosphate O-acyltransferase (n-C16:1) (AGPAT161), EC 2.3.1.51
   1-hexadec-9-enoyl-sn-glycerol 3-phosphate + Cis-hexadec-9-enoyl-[acyl-carrier protein] (n-C16:1) -> Acyl carrier protein + 1,2-dihexadec-9-enoyl-sn-glycerol 3-phosphate  (cytosol)
   Genes: WP_087870582.1

45. CDP-diacylglycerol synthetase (n-C16:1) (DASYN161), EC 2.7.7.41
   CTP + H+ + 1,2-dihexadec-9-enoyl-sn-glycerol 3-phosphate -> CDP-1,2-dihexadec-9-enoylglycerol + Diphosphate  (cytosol)
   Genes: WP_087870032.1

46. Phosphatidylglycerol synthase (n-C16:1) (PGSA161), EC 2.7.8.5
   CDP-1,2-dihexadec-9-enoylglycerol + Glycerol 3-phosphate -> CMP + H+ + Phosphatidylglycerophosphate (dihexadec-9-enoyl, n-C16:1)  (cytosol)
   Genes: WP_087869458.1

47. Phosphatidylglycerol phosphate phosphatase (n-C16:1) (PGPP161), EC 3.1.3.27
   H2O + Phosphatidylglycerophosphate (dihexadec-9-enoyl, n-C16:1) -> Phosphatidylglycerol (dihexadec-9-enoyl, n-C16:1) + Phosphate  (cytosol)
   Genes: WP_087868706.1

48. Phosphatidylserine syntase (n-C16:1) (PSSA161), EC 2.7.8.8
   CDP-1,2-dihexadec-9-enoylglycerol + L-Serine -> CMP + H+ + Phosphatidylserine (dihexadec-9-enoyl, n-C16:1)  (cytosol)
   Genes: WP_087869836.1

49. Phosphatidylserine decarboxylase (n-C16:1) (PSD161), EC 4.1.1.65
   H+ + Phosphatidylserine (dihexadec-9-enoyl, n-C16:1) -> CO2 + Phosphatidylethanolamine (dihexadec-9enoyl, n-C16:1)  (cytosol)
   Genes: WP_087870015.1

50. Acylphosphatase (C16:1) (APH161)
   H2O + Hexadecanoyl-phosphate (n-C16:1) -> 2 H+ + Hexadecenoate (n-C16:1) + Phosphate  (cytosol)
   Genes: WP_087869274.1

51. 2-acyl-glycerophospho-ethanolamine acyltransferase (n-C16:1) (2AGPEAT161)
   2-Acyl-sn-glycero-3-phosphoethanolamine (n-C16:1) + ATP + Hexadecenoate (n-C16:1) -> AMP + Phosphatidylethanolamine (dihexadec-9enoyl, n-C16:1) + Diphosphate  (cytosol)
   Genes: WP_087869550.1

52. 2-acyl-glycerophospho-glycerol acyltransferase (n-C16:1) (2AGPGAT161)
   2-Acyl-sn-glycero-3-phosphoglycerol (n-C16:1) + ATP + Hexadecenoate (n-C16:1) -> AMP + Phosphatidylglycerol (dihexadec-9-enoyl, n-C16:1) + Diphosphate  (cytosol)
   Genes: WP_087869550.1

53. Acyl-(acyl carrier protein):phosphate acyltransferase (C18:0) (ACPPAT180)
   H+ + Octadecanoyl-ACP (n-C18:0ACP) + Phosphate -> Acyl carrier protein + Octadecanoyl-phosphate (n-C18:0)  (cytosol)
   Genes: WP_087868999.1 and WP_087869005.1

54. Acyl-phosphate:glycerol-3-phosphate acyltransferase (C18:0) (APG3PAT180)
   Glycerol 3-phosphate + Octadecanoyl-phosphate (n-C18:0) -> 1-octadecanoyl-sn-glycerol 3-phosphate + H+ + Phosphate  (cytosol)
   Genes: WP_087868293.1

55. 1-octadecanoyl-sn-glycerol 3-phosphate O-acyltransferase (n-C18:0) (AGPAT180), EC 2.3.1.51
   1-octadecanoyl-sn-glycerol 3-phosphate + Octadecanoyl-ACP (n-C18:0ACP) -> Acyl carrier protein + 1,2-dioctadecanoyl-sn-glycerol 3-phosphate  (cytosol)
   Genes: WP_087870582.1

56. CDP-diacylglycerol synthetase (n-C18:0) (DASYN180), EC 2.7.7.41
   CTP + H+ + 1,2-dioctadecanoyl-sn-glycerol 3-phosphate -> CDP-1,2-dioctadecanoylglycerol + Diphosphate  (cytosol)
   Genes: WP_087870032.1

57. Phosphatidylglycerol synthase (n-C18:0) (PGSA180), EC 2.7.8.5
   CDP-1,2-dioctadecanoylglycerol + Glycerol 3-phosphate -> CMP + H+ + Phosphatidylglycerophosphate (dioctadecanoyl, n-C18:0)  (cytosol)
   Genes: WP_087869458.1

58. Phosphatidylglycerol phosphate phosphatase (n-C18:0) (PGPP180), EC 3.1.3.27
   H2O + Phosphatidylglycerophosphate (dioctadecanoyl, n-C18:0) -> Phosphatidylglycerol (dioctadecanoyl, n-C18:0) + Phosphate  (cytosol)
   Genes: WP_087868706.1

59. Phosphatidylserine syntase (n-C18:0) (PSSA180), EC 2.7.8.8
   CDP-1,2-dioctadecanoylglycerol + L-Serine -> CMP + H+ + Phosphatidylserine (dioctadecanoyl, n-C18:0)  (cytosol)
   Genes: WP_087869836.1

60. Phosphatidylserine decarboxylase (n-C18:0) (PSD180), EC 4.1.1.65
   H+ + Phosphatidylserine (dioctadecanoyl, n-C18:0) -> CO2 + Phosphatidylethanolamine (dioctadecanoyl, n-C18:0)  (cytosol)
   Genes: WP_087870015.1

61. Acylphosphatase (C18:0) (APH180)
   H2O + Octadecanoyl-phosphate (n-C18:0) -> 2 H+ + Octadecanoate (n-C18:0) + Phosphate  (cytosol)
   Genes: WP_087869274.1

62. 2-acyl-glycerophospho-ethanolamine acyltransferase (n-C18:0) (2AGPEAT180), EC 2.3.1.40
   2-Acyl-sn-glycero-3-phosphoethanolamine (n-C18:0) + ATP + Octadecanoate (n-C18:0) -> AMP + Phosphatidylethanolamine (dioctadecanoyl, n-C18:0) + Diphosphate  (cytosol)
   Genes: WP_087869550.1

63. 2-acyl-glycerophospho-glycerol acyltransferase (n-C18:0) (2AGPGAT180)
   2-Acyl-sn-glycero-3-phosphoglycerol (n-C18:0) + ATP + Octadecanoate (n-C18:0) -> AMP + Phosphatidylglycerol (dioctadecanoyl, n-C18:0) + Diphosphate  (cytosol)
   Genes: WP_087869550.1

64. Acyl-(acyl carrier protein):phosphate acyltransferase (C18:1) (ACPPAT181)
   H+ + Cis-octadec-11-enoyl-[acyl-carrier protein] (n-C18:1) + Phosphate -> Acyl carrier protein + Octadecanoyl-phosphate (n-C18:1)  (cytosol)
   Genes: WP_087868999.1 and WP_087869005.1

65. Acyl-phosphate:glycerol-3-phosphate acyltransferase (C18:1) (APG3PAT181)
   Glycerol 3-phosphate + Octadecanoyl-phosphate (n-C18:1) -> 1-octadec-11-enoyl-sn-glycerol 3-phosphate + H+ + Phosphate  (cytosol)
   Genes: WP_087868293.1

66. 1-octadec-7-enoyl-sn-glycerol 3-phosphate O-acyltransferase (n-C18:1) (AGPAT181), EC 2.3.1.51
   1-octadec-11-enoyl-sn-glycerol 3-phosphate + Cis-octadec-11-enoyl-[acyl-carrier protein] (n-C18:1) -> Acyl carrier protein + 1,2-dioctadec-11-enoyl-sn-glycerol 3-phosphate  (cytosol)
   Genes: WP_087870582.1

67. CDP-diacylglycerol synthetase (n-C18:1) (DASYN181), EC 2.7.7.41
   CTP + H+ + 1,2-dioctadec-11-enoyl-sn-glycerol 3-phosphate -> CDP-1,2-dioctadec-11-enoylglycerol + Diphosphate  (cytosol)
   Genes: WP_087870032.1

68. Phosphatidylglycerol synthase (n-C18:1) (PGSA181), EC 2.7.8.5
   CDP-1,2-dioctadec-11-enoylglycerol + Glycerol 3-phosphate -> CMP + H+ + Phosphatidylglycerophosphate (dioctadec-11-enoyl, n-C18:1)  (cytosol)
   Genes: WP_087869458.1

69. Phosphatidylglycerol phosphate phosphatase (n-C18:1) (PGPP181), EC 3.1.3.27
   H2O + Phosphatidylglycerophosphate (dioctadec-11-enoyl, n-C18:1) -> Phosphatidylglycerol (dioctadec-11-enoyl, n-C18:1) + Phosphate  (cytosol)
   Genes: WP_087868706.1

70. Phosphatidylserine syntase (n-C18:1) (PSSA181), EC 2.7.8.8
   CDP-1,2-dioctadec-11-enoylglycerol + L-Serine -> CMP + H+ + Phosphatidylserine (dioctadec-11-enoyl, n-C18:1)  (cytosol)
   Genes: WP_087869836.1

71. Phosphatidylserine decarboxylase (n-C18:1) (PSD181), EC 4.1.1.65
   H+ + Phosphatidylserine (dioctadec-11-enoyl, n-C18:1) -> CO2 + Phosphatidylethanolamine (dioctadec-11-enoyl, n-C18:1)  (cytosol)
   Genes: WP_087870015.1

72. Acylphosphatase (C18:1) (APH181)
   H2O + Octadecanoyl-phosphate (n-C18:1) -> 2 H+ + Octadecenoate (n-C18:1) + Phosphate  (cytosol)
   Genes: WP_087869274.1

73. 2-acyl-glycerophospho-ethanolamine acyltransferase (n-C18:1) (2AGPEAT181)
   2-Acyl-sn-glycero-3-phosphoethanolamine (n-C18:1) + ATP + Octadecenoate (n-C18:1) -> AMP + Phosphatidylethanolamine (dioctadec-11-enoyl, n-C18:1) + Diphosphate  (cytosol)
   Genes: WP_087869550.1

74. 2-acyl-glycerophospho-glycerol acyltransferase (n-C18:1) (2AGPGAT181)
   2-Acyl-sn-glycero-3-phosphoglycerol (n-C18:1) + ATP + Octadecenoate (n-C18:1) -> AMP + Phosphatidylglycerol (dioctadec-11-enoyl, n-C18:1) + Diphosphate  (cytosol)
   Genes: WP_087869550.1

75. Diacylglycerol kinase (n-C14:0) (DAGK140)
   1,2-Diacyl-sn-glycerol (ditetradecanoyl, n-C14:0) + ATP -> ADP + H+ + 1,2-ditetradecanoyl-sn-glycerol 3-phosphate  (cytosol)
   Genes: WP_087869191.1

76. Diacylglycerol kinase (n-C16:0) (DAGK160), EC 2.7.1.107
   1,2-Diacyl-sn-glycerol (dihexadecanoyl, n-C16:0) + ATP -> ADP + H+ + 1,2-dihexadecanoyl-sn-glycerol 3-phosphate  (cytosol)
   Genes: WP_087869191.1

77. Diacylglycerol kinase (n-C16:1) (DAGK161)
   1,2-Diacyl-sn-glycerol (dihexadec-9-enoyl, n-C16:1) + ATP -> ADP + H+ + 1,2-dihexadec-9-enoyl-sn-glycerol 3-phosphate  (cytosol)
   Genes: WP_087869191.1

78. Glycerol-3-phosphate dehydrogenase (NADP) (G3PD2_1), EC 1.1.1.94
   Dihydroxyacetone phosphate + H+ + NADPH -> Glycerol 3-phosphate + NADP+  (cytosol)
   Genes: WP_087869526.1

79. Phosphatidylglycerol phosphate phosphatase (periplasm, n-C14:0) (PGPP120pp), EC 3.1.3.27
   H2O + Phosphatidylglycerophosphate (didodecanoyl, n-C12:0) -> Phosphatidylglycerol (didodecanoyl, n-C12:0) + Phosphate  (periplasm)
   Genes: WP_087868706.1

80. Cardiolipin synthase (periplasmic, n-C12:0) (CLPNS120pp)
   2 Phosphatidylglycerol (didodecanoyl, n-C12:0) <-> Cardiolipin (tetradodecanoyl, n-C12:0) + Glycerol  (periplasm)
   Genes: WP_087870847.1

81. Cardiolipin hydrolase (periplasm, n-C12:0) (CLPNH120pp)
   Cardiolipin (tetradodecanoyl, n-C12:0) + H2O -> H+ + 1,2-didodecanoyl-sn-glycerol 3-phosphate + Phosphatidylglycerol (didodecanoyl, n-C12:0)  (periplasm)

82. Phospholipase A2 (phosphatidate, n-C12:0) (periplasm) (PLIPA2A120pp), EC 3.1.1.4
   H2O + 1,2-didodecanoyl-sn-glycerol 3-phosphate -> 1-dodecanoyl-sn-glycerol 3-phosphate + Dodecanoate (n-C12:0) + H+  (periplasm)

83. Lysophospholipase L1 (2-acylglycerophosphotidate, n-C12:0) (periplasm) (LPLIPAL1A120pp), EC 3.1.1.5
   1-dodecanoyl-sn-glycerol 3-phosphate + H2O -> Dodecanoate (n-C12:0) + Glycerol 3-phosphate + H+  (periplasm)
   Genes: WP_087870560.1

84. Phospholipase A1 (phosphatidylglycerol, n-C12:0) (periplasm) (PLIPA1G120pp)
   H2O + Phosphatidylglycerol (didodecanoyl, n-C12:0) -> 2-Acyl-sn-glycero-3-phosphoglycerol (n-C12:0) + Dodecanoate (n-C12:0) + H+  (periplasm)

85. Cardiolipin synthase (periplasmic, n-C14:0) (CLPNS140pp)
   2 Phosphatidylglycerol (ditetradecanoyl, n-C14:0) <-> Cardiolipin (tetratetradecanoyl, n-C14:0) + Glycerol  (periplasm)
   Genes: WP_087870847.1

86. Cardiolipin hydrolase (periplasm, n-C14:0) (CLPNH140pp)
   Cardiolipin (tetratetradecanoyl, n-C14:0) + H2O -> H+ + 1,2-ditetradecanoyl-sn-glycerol 3-phosphate + Phosphatidylglycerol (ditetradecanoyl, n-C14:0)  (periplasm)

87. Phosphatidate phosphatase (periplasmic, n-C14:0) (PAPA140pp)
   H2O + 1,2-ditetradecanoyl-sn-glycerol 3-phosphate -> 1,2-Diacyl-sn-glycerol (ditetradecanoyl, n-C14:0) + Phosphate  (periplasm)

88. Phospholipase A2 (phosphatidate, n-C14:0) (periplasm) (PLIPA2A140pp), EC 3.1.1.4
   H2O + 1,2-ditetradecanoyl-sn-glycerol 3-phosphate -> 1-tetradecanoyl-sn-glycerol 3-phosphate + H+ + Tetradecanoate (n-C14:0)  (periplasm)

89. Lysophospholipase L1 (2-acylglycerophosphotidate, n-C14:0) (periplasm) (LPLIPAL1A140pp), EC 3.1.1.5
   1-tetradecanoyl-sn-glycerol 3-phosphate + H2O -> Glycerol 3-phosphate + H+ + Tetradecanoate (n-C14:0)  (periplasm)
   Genes: WP_087870560.1

90. Phospholipase A1 (phosphatidylglycerol, n-C14:0) (periplasm) (PLIPA1G140pp)
   H2O + Phosphatidylglycerol (ditetradecanoyl, n-C14:0) -> 2-Acyl-sn-glycero-3-phosphoglycerol (n-C14:0) + H+ + Tetradecanoate (n-C14:0)  (periplasm)

91. Cardiolipin synthase (periplasmic, n-C14:1) (CLPNS141pp)
   2 Phosphatidylglycerol (ditetradec-7-enoyl, n-C14:1) <-> Cardiolipin (tetratetradec-7-enoyl, n-C14:1) + Glycerol  (periplasm)
   Genes: WP_087870847.1

92. Cardiolipin hydrolase (periplasm, n-C14:1) (CLPNH141pp)
   Cardiolipin (tetratetradec-7-enoyl, n-C14:1) + H2O -> H+ + 1,2-ditetradec-7-enoyl-sn-glycerol 3-phosphate + Phosphatidylglycerol (ditetradec-7-enoyl, n-C14:1)  (periplasm)

93. Phospholipase A2 (phosphatidate, n-C14:1) (periplasm) (PLIPA2A141pp), EC 3.1.1.4
   H2O + 1,2-ditetradec-7-enoyl-sn-glycerol 3-phosphate -> 1-tetradec-7-enoyl-sn-glycerol 3-phosphate + H+ + Tetradecenoate (n-C14:1)  (periplasm)

94. Lysophospholipase L1 (2-acylglycerophosphotidate, n-C14:1) (periplasm) (LPLIPAL1A141pp), EC 3.1.1.5
   1-tetradec-7-enoyl-sn-glycerol 3-phosphate + H2O -> Glycerol 3-phosphate + H+ + Tetradecenoate (n-C14:1)  (periplasm)
   Genes: WP_087870560.1

95. Phospholipase A1 (phosphatidylglycerol, n-C14:1) (periplasm) (PLIPA1G141pp)
   H2O + Phosphatidylglycerol (ditetradec-7-enoyl, n-C14:1) -> 2-Acyl-sn-glycero-3-phosphoglycerol (n-C14:1) + H+ + Tetradecenoate (n-C14:1)  (periplasm)

96. Cardiolipin synthase (periplasmic, n-C16:0) (CLPNS160pp)
   2 Phosphatidylglycerol (dihexadecanoyl, n-C16:0) <-> Cardiolipin (tetrahexadecanoyl, n-C16:0) + Glycerol  (periplasm)
   Genes: WP_087870847.1

97. Cardiolipin hydrolase (periplasm, n-C16:0) (CLPNH160pp)
   Cardiolipin (tetrahexadecanoyl, n-C16:0) + H2O -> H+ + 1,2-dihexadecanoyl-sn-glycerol 3-phosphate + Phosphatidylglycerol (dihexadecanoyl, n-C16:0)  (periplasm)

98. Phosphatidate phosphatase (periplasmic, n-C16:0) (PAPA160pp), EC 3.1.3.4
   H2O + 1,2-dihexadecanoyl-sn-glycerol 3-phosphate -> 1,2-Diacyl-sn-glycerol (dihexadecanoyl, n-C16:0) + Phosphate  (periplasm)

99. Phospholipase A2 (phosphatidate, n-C16:0) (periplasm) (PLIPA2A160pp), EC 3.1.1.4
   H2O + 1,2-dihexadecanoyl-sn-glycerol 3-phosphate -> 1-hexadecanoyl-sn-glycerol 3-phosphate + H+ + Hexadecanoate (n-C16:0)  (periplasm)

100. Lysophospholipase L1 (2-acylglycerophosphotidate, n-C16:0) (periplasm) (LPLIPAL1A160pp), EC 3.1.1.5
   1-hexadecanoyl-sn-glycerol 3-phosphate + H2O -> Glycerol 3-phosphate + H+ + Hexadecanoate (n-C16:0)  (periplasm)
   Genes: WP_087870560.1

101. Phospholipase A1 (phosphatidylglycerol, n-C16:0) (periplasm) (PLIPA1G160pp)
   H2O + Phosphatidylglycerol (dihexadecanoyl, n-C16:0) -> 2-Acyl-sn-glycero-3-phosphoglycerol (n-C16:0) + H+ + Hexadecanoate (n-C16:0)  (periplasm)

102. Cardiolipin synthase (periplasmic, n-C16:1) (CLPNS161pp)
   2 Phosphatidylglycerol (dihexadec-9-enoyl, n-C16:1) <-> Cardiolipin (tetrahexadec-9-enoyl, n-C16:1) + Glycerol  (periplasm)
   Genes: WP_087870847.1

103. Cardiolipin hydrolase (periplasm, n-C16:1) (CLPNH161pp)
   Cardiolipin (tetrahexadec-9-enoyl, n-C16:1) + H2O -> H+ + 1,2-dihexadec-9-enoyl-sn-glycerol 3-phosphate + Phosphatidylglycerol (dihexadec-9-enoyl, n-C16:1)  (periplasm)

104. Phospholipase A2 (phosphatidate, n-C16:1) (periplasm) (PLIPA2A161pp)
   H2O + 1,2-dihexadec-9-enoyl-sn-glycerol 3-phosphate -> 1-hexadec-9-enoyl-sn-glycerol 3-phosphate + H+ + Hexadecenoate (n-C16:1)  (periplasm)

105. Lysophospholipase L1 (2-acylglycerophosphotidate, n-C16:1) (periplasm) (LPLIPAL1A161pp)
   1-hexadec-9-enoyl-sn-glycerol 3-phosphate + H2O -> Glycerol 3-phosphate + H+ + Hexadecenoate (n-C16:1)  (periplasm)
   Genes: WP_087870560.1

106. Phospholipase A1 (phosphatidylglycerol, n-C16:1) (periplasm) (PLIPA1G161pp)
   H2O + Phosphatidylglycerol (dihexadec-9-enoyl, n-C16:1) -> 2-Acyl-sn-glycero-3-phosphoglycerol (n-C16:1) + H+ + Hexadecenoate (n-C16:1)  (periplasm)

107. Cardiolipin synthase (periplasmic, n-C18:0) (CLPNS180pp)
   2 Phosphatidylglycerol (dioctadecanoyl, n-C18:0) <-> Cardiolipin (tetraoctadecanoyl, n-C18:0) + Glycerol  (periplasm)
   Genes: WP_087870847.1

108. Cardiolipin hydrolase (periplasm, n-C18:0) (CLPNH180pp)
   Cardiolipin (tetraoctadecanoyl, n-C18:0) + H2O -> H+ + 1,2-dioctadecanoyl-sn-glycerol 3-phosphate + Phosphatidylglycerol (dioctadecanoyl, n-C18:0)  (periplasm)

109. Phospholipase A2 (phosphatidate, n-C18:0) (periplasm) (PLIPA2A180pp), EC 3.1.1.4
   H2O + 1,2-dioctadecanoyl-sn-glycerol 3-phosphate -> 1-octadecanoyl-sn-glycerol 3-phosphate + H+ + Octadecanoate (n-C18:0)  (periplasm)

110. Lysophospholipase L1 (2-acylglycerophosphotidate, n-C18:0) (periplasm) (LPLIPAL1A180pp), EC 3.1.1.5
   1-octadecanoyl-sn-glycerol 3-phosphate + H2O -> Glycerol 3-phosphate + H+ + Octadecanoate (n-C18:0)  (periplasm)
   Genes: WP_087870560.1

111. Phospholipase A1 (phosphatidylglycerol, n-C18:0) (periplasm) (PLIPA1G180pp)
   H2O + Phosphatidylglycerol (dioctadecanoyl, n-C18:0) -> 2-Acyl-sn-glycero-3-phosphoglycerol (n-C18:0) + H+ + Octadecanoate (n-C18:0)  (periplasm)

112. Cardiolipin synthase (periplasmic, n-C18:1) (CLPNS181pp)
   2 Phosphatidylglycerol (dioctadec-11-enoyl, n-C18:1) <-> Cardiolipin (tetraoctadec-11-enoyl, n-C18:1) + Glycerol  (periplasm)
   Genes: WP_087870847.1

113. Cardiolipin hydrolase (periplasm, n-C18:1) (CLPNH181pp)
   Cardiolipin (tetraoctadec-11-enoyl, n-C18:1) + H2O -> H+ + 1,2-dioctadec-11-enoyl-sn-glycerol 3-phosphate + Phosphatidylglycerol (dioctadec-11-enoyl, n-C18:1)  (periplasm)

114. Phospholipase A2 (phosphatidate, n-C18:1) (periplasm) (PLIPA2A181pp)
   H2O + 1,2-dioctadec-11-enoyl-sn-glycerol 3-phosphate -> 1-octadec-11-enoyl-sn-glycerol 3-phosphate + H+ + Octadecenoate (n-C18:1)  (periplasm)

115. Lysophospholipase L1 (2-acylglycerophosphotidate, n-C18:1) (periplasm) (LPLIPAL1A181pp)
   1-octadec-11-enoyl-sn-glycerol 3-phosphate + H2O -> Glycerol 3-phosphate + H+ + Octadecenoate (n-C18:1)  (periplasm)
   Genes: WP_087870560.1

116. Phospholipase A1 (phosphatidylglycerol, n-C18:1) (periplasm) (PLIPA1G181pp)
   H2O + Phosphatidylglycerol (dioctadec-11-enoyl, n-C18:1) -> 2-Acyl-sn-glycero-3-phosphoglycerol (n-C18:1) + H+ + Octadecenoate (n-C18:1)  (periplasm)

117. Phosphatidylglycerol phosphate phosphatase (periplasm, n-C14:0) (PGPP140pp)
   H2O + Phosphatidylglycerophosphate (ditetradecanoyl, n-C14:0) -> Phosphatidylglycerol (ditetradecanoyl, n-C14:0) + Phosphate  (periplasm)
   Genes: WP_087868706.1

118. Phosphatidylglycerol phosphate phosphatase (periplasm, n-C14:1) (PGPP141pp)
   H2O + Phosphatidylglycerophosphate (ditetradec-7-enoyl, n-C14:1) -> Phosphatidylglycerol (ditetradec-7-enoyl, n-C14:1) + Phosphate  (periplasm)
   Genes: WP_087868706.1

119. Phosphatidylglycerol phosphate phosphatase (periplasm, n-C16:0) (PGPP160pp), EC 3.1.3.27
   H2O + Phosphatidylglycerophosphate (dihexadecanoyl, n-C16:0) -> Phosphatidylglycerol (dihexadecanoyl, n-C16:0) + Phosphate  (periplasm)
   Genes: WP_087868706.1

120. Phosphatidylglycerol phosphate phosphatase (periplasm, n-C16:1) (PGPP161pp), EC 3.1.3.27
   H2O + Phosphatidylglycerophosphate (dihexadec-9-enoyl, n-C16:1) -> Phosphatidylglycerol (dihexadec-9-enoyl, n-C16:1) + Phosphate  (periplasm)
   Genes: WP_087868706.1

121. Phosphatidylglycerol phosphate phosphatase (periplasm, n-C18:0) (PGPP180pp), EC 3.1.3.27
   H2O + Phosphatidylglycerophosphate (dioctadecanoyl, n-C18:0) -> Phosphatidylglycerol (dioctadecanoyl, n-C18:0) + Phosphate  (periplasm)
   Genes: WP_087868706.1

122. Phosphatidylglycerol phosphate phosphatase (periplasm, n-C18:1) (PGPP181pp), EC 3.1.3.27
   H2O + Phosphatidylglycerophosphate (dioctadec-11-enoyl, n-C18:1) -> Phosphatidylglycerol (dioctadec-11-enoyl, n-C18:1) + Phosphate  (periplasm)
   Genes: WP_087868706.1

123. Phospholipase A1 (phosphatidylethanolamine, n-C12:0) (periplasm) (PLIPA1E120pp)
   H2O + Phosphatidylethanolamine (didodecanoyl, n-C12:0) -> 2-Acyl-sn-glycero-3-phosphoethanolamine (n-C12:0) + Dodecanoate (n-C12:0) + H+  (periplasm)

124. Phospholipase A1 (phosphatidylethanolamine, n-C14:0) (periplasm) (PLIPA1E140pp)
   H2O + Phosphatidylethanolamine (ditetradecanoyl, n-C14:0) -> 2-Acyl-sn-glycero-3-phosphoethanolamine (n-C14:0) + H+ + Tetradecanoate (n-C14:0)  (periplasm)

125. Phospholipase A1 (phosphatidylethanolamine, n-C14:1) (periplasm) (PLIPA1E141pp)
   H2O + Phosphatidylethanolamine (ditetradec-7-enoyl, n-C14:1) -> 2-Acyl-sn-glycero-3-phosphoethanolamine (n-C14:1) + H+ + Tetradecenoate (n-C14:1)  (periplasm)

126. Phospholipase A1 (phosphatidylethanolamine, n-C16:1) (periplasm) (PLIPA1E161pp)
   H2O + Phosphatidylethanolamine (dihexadec-9enoyl, n-C16:1) -> 2-Acyl-sn-glycero-3-phosphoethanolamine (n-C16:1) + H+ + Hexadecenoate (n-C16:1)  (periplasm)

127. Phospholipase A1 (phosphatidylethanolamine, n-C18:1) (periplasm) (PLIPA1E181pp)
   H2O + Phosphatidylethanolamine (dioctadec-11-enoyl, n-C18:1) -> 2-Acyl-sn-glycero-3-phosphoethanolamine (n-C18:1) + H+ + Octadecenoate (n-C18:1)  (periplasm)

128. Phospholipase A2 (phosphatidylethanolamine, n-C12:0) (periplasm) (PLIPA2E120pp)
   H2O + Phosphatidylethanolamine (didodecanoyl, n-C12:0) -> 1-Acyl-sn-glycero-3-phosphoethanolamine (n-C12:0) + Dodecanoate (n-C12:0) + H+  (periplasm)

129. Lysophospholipase L1 (2-acylglycerophosphoethanolamine, n-C12:0) (periplasm) (LPLIPAL1E120pp)
   1-Acyl-sn-glycero-3-phosphoethanolamine (n-C12:0) + H2O -> Dodecanoate (n-C12:0) + Sn-Glycero-3-phosphoethanolamine + H+  (periplasm)
   Genes: WP_087870560.1

130. Phospholipase A2 (phosphatidylethanolamine, n-C16:0) (periplasm) (PLIPA2E160pp)
   H2O + Phosphatidylethanolamine (dihexadecanoyl, n-C16:0) -> 1-Acyl-sn-glycero-3-phosphoethanolamine (n-C16:0) + H+ + Hexadecanoate (n-C16:0)  (periplasm)

131. Lysophospholipase L1 (2-acylglycerophosphoethanolamine, n-C16:0) (periplasm) (LPLIPAL1E160pp)
   1-Acyl-sn-glycero-3-phosphoethanolamine (n-C16:0) + H2O -> Sn-Glycero-3-phosphoethanolamine + H+ + Hexadecanoate (n-C16:0)  (periplasm)
   Genes: WP_087870560.1

132. Phospholipase A2 (phosphatidylethanolamine, n-C18:0) (periplasm) (PLIPA2E180pp)
   H2O + Phosphatidylethanolamine (dioctadecanoyl, n-C18:0) -> 1-Acyl-sn-glycero-3-phosphoethanolamine (n-C18:0) + H+ + Octadecanoate (n-C18:0)  (periplasm)

133. Lysophospholipase L1 (2-acylglycerophosphoethanolamine, n-C18:0) (periplasm) (LPLIPAL1E180pp)
   1-Acyl-sn-glycero-3-phosphoethanolamine (n-C18:0) + H2O -> Sn-Glycero-3-phosphoethanolamine + H+ + Octadecanoate (n-C18:0)  (periplasm)
   Genes: WP_087870560.1

134. Phospholipase A2 (phosphatidylethanolamine, n-C18:1) (periplasm) (PLIPA2E181pp)
   H2O + Phosphatidylethanolamine (dioctadec-11-enoyl, n-C18:1) -> 1-Acyl-sn-glycero-3-phosphoethanolamine (n-C18:1) + H+ + Octadecenoate (n-C18:1)  (periplasm)

135. Lysophospholipase L1 (2-acylglycerophosphoethanolamine, n-C18:1) (periplasm) (LPLIPAL1E181pp)
   1-Acyl-sn-glycero-3-phosphoethanolamine (n-C18:1) + H2O -> Sn-Glycero-3-phosphoethanolamine + H+ + Octadecenoate (n-C18:1)  (periplasm)
   Genes: WP_087870560.1

Genes: WP_087869550.1, WP_087868999.1, WP_087869005.1, WP_087870582.1, WP_087868293.1, WP_087869274.1, WP_087870847.1, WP_087869191.1, WP_087870032.1, WP_087869526.1, WP_087870560.1, WP_087868706.1, WP_087869458.1, WP_087870015.1, WP_087869836.1